Trehalose biosynthesis in Rhodococcus triatomae

Class: Glycan biosynthesis. Proteins placed by automatic annotation (unreviewed entries).

Other members. Genes: SAMN05444695_102150 (A0A1G8CYF8)
